# Glycosphingolipid biosynthesis - ganglio series - Eptesicus fuscus (big brown bat)
KEGG pathway efus00604
Organism: Eptesicus fuscus (big brown bat) (Eukaryotes > Animals > Mammals > Chiroptera)
Genes are placed on KEGG's reference pathway by orthology. The organism may not use every step.
Class: Metabolism > Glycan biosynthesis and metabolism

## Glycosphingolipid biosynthesis, ganglio series, LacCer => GT3 (module M00069, complete in this genome)
1) Lactosylceramide => GM3. CMP-N-acetylneuraminate + Lactosylceramide <=> CMP + GM3 (R05937, EC 2.4.3.9). Catalysed by lactosylceramide alpha-2,3-sialyltransferase (sialyltransferase 9): ST3GAL5 (103299052).
2) GM3 => GD3. CMP-N-acetylneuraminate + GM3 <=> CMP + GD3 (R05940, EC 2.4.3.8). Catalysed by alpha-N-acetylneuraminate alpha-2,8-sialyltransferase (sialyltransferase 8A): ST8SIA1 (103285148).
3) GD3 => GT3. CMP-N-acetylneuraminate + GD3 <=> CMP + GT3 (R05947, EC 2.4.3.8). Catalysed by alpha-N-acetyl-neuraminate alpha-2,8-sialyltransferase (sialyltransferase 8E): ST8SIA5 (103301026); alpha-N-acetylneuraminate alpha-2,8-sialyltransferase (sialyltransferase 8A): ST8SIA1.

## Further reactions
- Lactosylceramide => GA2. UDP-N-acetyl-D-galactosamine + Lactosylceramide <=> UDP + GA2 (R05938, EC 2.4.1.92). Catalysed by (N-Acetylneuraminyl)-galactosylglucosylceramide N-acetylgalactosaminyltransferase: B4GALNT1 (103292474).
- GA2 => Asialo-GM1. UDP-D-galactose + GA2 <=> UDP + Asialo-GM1 (R05956, EC 2.4.1.62). Catalysed by ganglioside galactosyltransferase: B3GALT4 (103303027).
- Asialo-GM1 => GM1b. CMP-N-acetylneuraminate + Asialo-GM1 <=> CMP + GM1b (R05957, EC 2.4.3.2). Catalysed by beta-galactoside alpha-2,3-sialyltransferase (sialyltransferase 4A): ST3GAL1 (103299752); beta-galactoside alpha-2,3-sialyltransferase (sialyltransferase 4B): ST3GAL2 (103284654).
- GM1b => GD1c. CMP-N-acetylneuraminate + GM1b <=> CMP + GD1c (R05958). Catalysed by alpha-N-acetyl-neuraminate alpha-2,8-sialyltransferase (sialyltransferase 8E): ST8SIA5.
- GM1b => GD1a. CMP-N-acetylneuraminate + GM1b <=> CMP + GD1a (R05959, EC 2.4.3.7). Catalysed by N-acetylgalactosaminide alpha-2,6-sialyltransferase (sialyltransferase 7C): ST6GALNAC3 (103284135); N-acetylgalactosaminide alpha-2,6-sialyltransferase (sialyltransferase 7D): ST6GALNAC4 (103296062); N-acetylgalactosaminide alpha-2,6-sialyltransferase (sialyltransferase 7E): ST6GALNAC5 (103284136); N-acetylgalactosaminide alpha-2,6-sialyltransferase (sialyltransferase 7F): ST6GALNAC6 (103296063).
- GM3 => GM2. UDP-N-acetyl-D-galactosamine + GM3 <=> UDP + GM2 (R05939, EC 2.4.1.92). Catalysed by (N-Acetylneuraminyl)-galactosylglucosylceramide N-acetylgalactosaminyltransferase: B4GALNT1.
- GM2 => GM1. UDP-D-galactose + GM2 <=> UDP + GM1 (R05941, EC 2.4.1.62). Catalysed by ganglioside galactosyltransferase: B3GALT4.
- GM1 => GD1a. CMP-N-acetylneuraminate + GM1 <=> CMP + GD1a (R05942, EC 2.4.3.2). Catalysed by beta-galactoside alpha-2,3-sialyltransferase (sialyltransferase 4A): ST3GAL1; beta-galactoside alpha-2,3-sialyltransferase (sialyltransferase 4B): ST3GAL2.
- GD1a => GT1a. CMP-N-acetylneuraminate + GD1a <=> CMP + GT1a (R05943, EC 2.4.3.-). Catalysed by alpha-N-acetyl-neuraminate alpha-2,8-sialyltransferase (sialyltransferase 8E): ST8SIA5.
- GD1a => GT1aalpha. CMP-N-acetylneuraminate + GD1a <=> CMP + GT1aalpha (R05945). Catalysed by N-acetylgalactosaminide alpha-2,6-sialyltransferase (sialyltransferase 7F): ST6GALNAC6.
- GM1 => GM2. GM1 + H2O <=> GM2 + D-Galactose (R06010, EC 3.2.1.23). Catalysed by beta-galactosidase: GLB1 (103300020).
- GM2 => GM3. GM2 + H2O <=> GM3 + N-Acetyl-D-galactosamine (R06004, EC 3.2.1.52). Catalysed by hexosaminidase: HEXA (103294957), HEXB (103305336).
- GD3 => GD2. UDP-N-acetyl-D-galactosamine + GD3 <=> UDP + GD2 (R05946, EC 2.4.1.92). Catalysed by (N-Acetylneuraminyl)-galactosylglucosylceramide N-acetylgalactosaminyltransferase: B4GALNT1.
- GD2 => GD1b. UDP-D-galactose + GD2 <=> UDP + GD1b (R05948, EC 2.4.1.62). Catalysed by ganglioside galactosyltransferase: B3GALT4.
- GD1b => GT1b. CMP-N-acetylneuraminate + GD1b <=> CMP + GT1b (R05949, EC 2.4.3.2). Catalysed by beta-galactoside alpha-2,3-sialyltransferase (sialyltransferase 4A): ST3GAL1; beta-galactoside alpha-2,3-sialyltransferase (sialyltransferase 4B): ST3GAL2.
- GT1b => GQ1b. CMP-N-acetylneuraminate + GT1b <=> CMP + GQ1b (R05950, EC 2.4.99.-). Catalysed by alpha-N-acetyl-neuraminate alpha-2,8-sialyltransferase (sialyltransferase 8E): ST8SIA5.
- GT1b => GQ1balpha. CMP-N-acetylneuraminate + GT1b <=> CMP + GQ1balpha (R05951). Catalysed by N-acetylgalactosaminide alpha-2,6-sialyltransferase (sialyltransferase 7F): ST6GALNAC6.
- GT3 => GT2. UDP-N-acetyl-D-galactosamine + GT3 <=> UDP + GT2 (R05952, EC 2.4.1.92). Catalysed by (N-Acetylneuraminyl)-galactosylglucosylceramide N-acetylgalactosaminyltransferase: B4GALNT1.
- GT2 => GT1c. UDP-D-galactose + GT2 <=> UDP + GT1c (R05953, EC 2.4.1.62). Catalysed by ganglioside galactosyltransferase: B3GALT4.

## Other genes on the map
- SLC33A1 (103286674): MFS transporter, PAT family, solute carrier family 33 (acetyl-CoA transportor), member 1 [K03372; EC 2.3.1.-]

## Modules complete in this genome
- Glycosphingolipid biosynthesis, ganglio series, LacCer => GT3 (M00069)
